Glycine, serine and threonine metabolism in Frankia symbiont subsp. Datisca glomerata
Subsystem of Path2Models BMID000000141038, a genome-scale metabolic model of Frankia symbiont subsp. Datisca glomerata. It holds 33 reactions and 53 genes.
The model assigns no subsystems; reactions are grouped by the KEGG pathway of their KEGG reaction, so a group may be only a fragment of its pathway. Arrows are two-way because the pipeline did not curate directions.

1. L-2,4-diaminobutyrate:2-oxoglutarate 4-aminotransferase, EC 2.6.1.-, 2.6.1.76
   2-oxoglutarate + L-2,4-diazaniumylbutyrate ⇌ L-aspartate 4-semialdehyde + L-glutamate  (intracellular)
   Genes: FsymDg_0712 or MetaCyc_GHLT_726_MONOMER

2. L-Aspartate-4-semialdehyde:NADP+ oxidoreductase (phosphorylating), EC 1.2.1.11
   H(+) + 4-phosphonato-L-aspartic acid(2-) + NADPH ⇌ L-aspartate 4-semialdehyde + NADP(+) + phosphate  (intracellular)
   Genes: FsymDg_0584 or MetaCyc_GHLT_594_MONOMER

3. L-Homoserine:NAD+ oxidoreductase, EC 1.1.1.3
   H(+) + NADH(2-) + L-aspartate 4-semialdehyde ⇌ L-homoserine zwitterion + NAD(+)  (intracellular)
   Genes: FsymDg_3861

4. ATP:L-homoserine O-phosphotransferase, EC 2.7.1.39
   H(+) + O-phosphonato-L-homoserine(2-) + ADP ⇌ ATP + L-homoserine zwitterion  (intracellular)
   Genes: FsymDg_3859 or MetaCyc_GHLT_3889_MONOMER

5. L-homoserine:NADP+ oxidoreductase, EC 1.1.1.3
   H(+) + L-aspartate 4-semialdehyde + NADPH ⇌ L-homoserine zwitterion + NADP(+)  (intracellular)
   Genes: FsymDg_3861 or MetaCyc_GHLT_3891_MONOMER

6. p-Cumic alcohol:NADP+ oxidoreductase, EC 1.2.1.8
   H2O + betaine aldehyde + NADP(+) ⇌ 2 H(+) + betaine + NADPH  (intracellular)
   Genes: FsymDg_0956

7. p-cumic alcohol:NAD+ oxidoreductase, EC 1.2.1.3, 1.2.1.8
   H2O + betaine aldehyde + NAD(+) ⇌ 2 H(+) + NADH(2-) + betaine  (intracellular)
   Genes: FsymDg_0956 or MetaCyc_GHLT_2045_MONOMER or MetaCyc_GHLT_2092_MONOMER

8. Trimethylaminoacetate:L-homosysteine S-methyltransferase, EC 2.1.1.5
   homocysteine zwitterion + betaine ⇌ N,N-dimethylglycine zwitterion + L-methionine zwitterion  (intracellular)
   Genes: FsymDg_2275

9. 3-Phospho-D-glycerate:NAD+ 2-oxidoreductase, EC 1.1.1.95
   H(+) + NADH(2-) + 3-phospho-hydroxypyruvate ⇌ 3-phospho-D-glycerate + NAD(+)  (intracellular)
   Genes: FsymDg_3759 or MetaCyc_GHLT_1993_MONOMER or MetaCyc_GHLT_3789_MONOMER

10. 2-Phospho-D-glycerate 2,3-phosphomutase, EC 5.4.2.1, 5.4.2.4
   3-phospho-D-glycerate ⇌ 2-phospho-D-glycerate  (intracellular)
   Genes: FsymDg_1555 or FsymDg_4069 or MetaCyc_GHLT_1573_MONOMER or MetaCyc_GHLT_1867_MONOMER or MetaCyc_GHLT_2875_MONOMER or MetaCyc_GHLT_3059_MONOMER or MetaCyc_GHLT_4073_MONOMER

11. ATP:(R)-glycerate 3-phosphotransferase, EC 2.7.1.31
   H(+) + 3-phospho-D-glycerate + ADP ⇌ D-glycerate + ATP  (intracellular)
   Genes: FsymDg_1430 or MetaCyc_GHLT_1444_MONOMER

12. dihydrolipoylprotein:NAD+ oxidoreductase, EC 1.8.1.4
   H(+) + NADH(2-) + lipoylprotein ⇌ dihydrolipoylprotein + NAD(+)  (intracellular)
   Genes: FsymDg_0028 or FsymDg_1025 or FsymDg_3218

13. S-aminomethyldihydrolipoylprotein:(6S)-tetrahydrofolate aminomethyltransferase (ammonia-forming), EC 2.1.2.10
   NH4(+) + dihydrolipoylprotein + (6R)-5,10-methylenetetrahydrofolate ⇌ (6S)-5,6,7,8-tetrahydrofolate + S(8)-aminomethyldihydrolipoylprotein  (intracellular)
   Genes: FsymDg_3216 or FsymDg_3853

14. glycine:lipoylprotein oxidoreductase (decarboxylating and acceptor-aminomethylating), EC 1.4.4.2
   CO(2) + S(8)-aminomethyldihydrolipoylprotein ⇌ glycine + lipoylprotein  (intracellular)
   Genes: FsymDg_0696

15. 5,10-Methylenetetrahydrofolate:glycine hydroxymethyltransferase, EC 2.1.2.1
   (6R)-5,10-methylenetetrahydrofolate + H2O + glycine ⇌ L-serine + (6S)-5,6,7,8-tetrahydrofolate  (intracellular)
   Genes: FsymDg_3853 or FsymDg_3216 or MetaCyc_GHLT_3883_MONOMER

16. L-serine hydro-lyase (adding homocysteine; L-cystathionine-forming), EC 4.2.1.22
   H2O + L-cystathionine dizwitterion ⇌ homocysteine zwitterion + L-serine  (intracellular)
   Genes: FsymDg_0714 or MetaCyc_GHLT_728_MONOMER

17. L-serine ammonia-lyase, EC 4.2.1.13, 4.3.1.15, 4.3.1.17, 4.3.1.19
   NH4(+) + pyruvate ⇌ L-serine  (intracellular)
   Genes: FsymDg_3899

18. L-serine hydro-lyase [adding 1-C-(indol-3-yl)glycerol 3-phosphate; L-tryptophan and glyceraldehyde-3-phosphate-forming], EC 4.2.1.20
   H2O + D-glyceraldehyde 3-phosphate + L-tryptophan zwitterion ⇌ L-serine + (1S,2R)-1-C-(indol-3-yl)glycerol 3-phosphate(2-)  (intracellular)
   Genes: FsymDg_2816 or FsymDg_2817 or MetaCyc_GHLT_2839_MONOMER or MetaCyc_GHLT_2840_MONOMER

19. L-serine hydro-lyase (adding hydrogen sulfide, L-cysteine-forming), EC 4.2.1.22, 4.4.1.1
   H2O + L-cysteine zwitterion ⇌ H(+) + L-serine + hydrogen sulfide  (intracellular)
   Genes: FsymDg_0714

20. L-Serine:glyoxylate aminotransferase, EC 2.6.1.45
   L-serine + glyoxylate ⇌ glycine + 3-hydroxypyruvate  (intracellular)
   Genes: FsymDg_3853

21. sarcosine:oxygen oxidoreductase (demethylating), EC 1.5.3.1
   H2O + sarcosine + dioxygen ⇌ hydrogen peroxide + glycine + formaldehyde  (intracellular)

22. glycine:oxygen oxidoreductase (deaminating), EC 1.4.3.19, 1.4.3.3
   H2O + glycine + dioxygen ⇌ NH4(+) + hydrogen peroxide + glyoxylate  (intracellular)
   Genes: MetaCyc_GHLT_1454_MONOMER

23. L-threonine ammonia-lyase (2-oxobutanoate-forming), EC 4.3.1.19
   NH4(+) + 2-oxobutanoate ⇌ L-threonine zwitterion  (intracellular)
   Genes: FsymDg_3899 or MetaCyc_GHLT_3930_MONOMER

24. O-phospho-L-homoserine phosphate-lyase (adding water;L-threonine-forming), EC 4.2.3.1, 4.2.99.2
   O-phosphonato-L-homoserine(2-) + H2O ⇌ L-threonine zwitterion + phosphate  (intracellular)
   Genes: FsymDg_3860 or FsymDg_4437 or MetaCyc_GHLT_3890_MONOMER or MetaCyc_GHLT_4473_MONOMER

25. L-threonine:NAD+ oxidoreductase, EC 1.1.1.103
   2 H(+) + NADH(2-) + L-2-amino-3-oxobutanoate ⇌ L-threonine zwitterion + NAD(+)  (intracellular)

26. aminoacetone:oxygen oxidoreductase(deaminating), EC 1.4.3.21, 1.4.3.4
   NH4(+) + hydrogen peroxide + methylglyoxal ⇌ ammonioacetone + H2O + dioxygen  (intracellular)

27. L-cystathionine cysteine-lyase (deaminating; 2-oxobutanoate-forming), EC 4.4.1.1
   H2O + L-cystathionine dizwitterion ⇌ NH4(+) + 2-oxobutanoate + L-cysteine zwitterion  (intracellular)
   Genes: MetaCyc_GHLT_727_MONOMER

28. O-phospho-L-serine phosphohydrolase, EC 3.1.3.2, 3.1.3.26, 3.1.3.3, 3.1.3.8
   H2O + O-phospho-L-serine ⇌ L-serine + phosphate  (intracellular)

29. 3-Phosphoserine:2-oxoglutarate aminotransferase, EC 2.6.1.52
   2-oxoglutarate + O-phospho-L-serine ⇌ 3-phospho-hydroxypyruvate + L-glutamate  (intracellular)
   Genes: FsymDg_0252 or MetaCyc_GHLT_257_MONOMER

30. ATP:L-aspartate 4-phosphotransferase, EC 2.7.2.4
   ATP + L-aspartate(1-) ⇌ 4-phosphonato-L-aspartic acid(2-) + ADP  (intracellular)
   Genes: FsymDg_0585 or MetaCyc_GHLT_595_MONOMER

31. L-2,4-diaminobutanoate carboxy-lyase, EC 4.1.1.86
   H(+) + L-2,4-diazaniumylbutyrate ⇌ CO(2) + propane-1,3-diamine  (intracellular)
   Genes: FsymDg_4403 or MetaCyc_GHLT_4421_MONOMER or MetaCyc_GHLT_4441_MONOMER

32. Creatine amidinohydrolase, EC 3.5.3.3
   H2O + creatine zwitterion ⇌ urea + sarcosine  (intracellular)

33. S-Adenosyl-L-methionine:guanidinoacetate N-methyltransferase, EC 2.1.1.2
   H(+) + S-adenosyl-L-homocysteine + creatine zwitterion ⇌ S-adenosyl-L-methionine + guanidinoacetic acid zwitterion  (intracellular)
   Genes: MetaCyc_GHLT_518_MONOMER

Genes: FsymDg_1555, FsymDg_4069, MetaCyc_GHLT_1573_MONOMER, MetaCyc_GHLT_1867_MONOMER, MetaCyc_GHLT_2875_MONOMER, MetaCyc_GHLT_3059_MONOMER, MetaCyc_GHLT_4073_MONOMER, FsymDg_0712, MetaCyc_GHLT_726_MONOMER, FsymDg_0956, MetaCyc_GHLT_2045_MONOMER, MetaCyc_GHLT_2092_MONOMER, FsymDg_1430, MetaCyc_GHLT_1444_MONOMER, FsymDg_3759, MetaCyc_GHLT_1993_MONOMER, MetaCyc_GHLT_3789_MONOMER, FsymDg_0714, MetaCyc_GHLT_728_MONOMER, FsymDg_0585, MetaCyc_GHLT_595_MONOMER, FsymDg_0252, MetaCyc_GHLT_257_MONOMER, FsymDg_3853, FsymDg_3216, MetaCyc_GHLT_3883_MONOMER, FsymDg_3899, MetaCyc_GHLT_3930_MONOMER, FsymDg_3860, FsymDg_4437, MetaCyc_GHLT_3890_MONOMER, MetaCyc_GHLT_4473_MONOMER, FsymDg_0584, MetaCyc_GHLT_594_MONOMER, FsymDg_3859, MetaCyc_GHLT_3889_MONOMER, FsymDg_0696, FsymDg_3861, MetaCyc_GHLT_3891_MONOMER, FsymDg_0028, FsymDg_1025, FsymDg_3218, FsymDg_2816, FsymDg_2817, MetaCyc_GHLT_2839_MONOMER, MetaCyc_GHLT_2840_MONOMER, FsymDg_4403, MetaCyc_GHLT_4421_MONOMER, MetaCyc_GHLT_4441_MONOMER, FsymDg_2275, MetaCyc_GHLT_518_MONOMER, MetaCyc_GHLT_727_MONOMER, MetaCyc_GHLT_1454_MONOMER